Cell Envelope Biosynthesis in Zobellia galactanivorans DsiJT
Subsystem of EMBL GEMs Zobellia galactanivorans DsiJT, a genome-scale metabolic model of Zobellia galactanivorans DsiJT. It holds 123 reactions and 43 genes.
The model file names no subsystems; reactions are grouped by the subsystem or pathway that their identifiers have in BiGG, VMH, KEGG or MetaCyc, so a group may be only a fragment of its pathway.

- Acetoacetyl-ACP + H+ + NADPH ⇌ (3R)-3-Hydroxyacyl-[acyl-carrier protein] + NADP+ in the cytosol. 3-oxoacyl-[acyl-carrier-protein] reductase (n-C4:0) (EC 1.1.1.100), encoded by WP_013992942.1 or WP_013993437.1 or WP_013993968.1 or WP_013995570.1 or WP_013995843.1.
- (3R)-3-Hydroxyacyl-[acyl-carrier protein] → But-2-enoyl-[acyl-carrier protein] + H2O in the cytosol. 3-hydroxyacyl-[acyl-carrier-protein] dehydratase (n-C4:0) (EC 4.2.1.58), encoded by WP_013993415.1 or WP_013995708.1.
- But-2-enoyl-[acyl-carrier protein] + H+ + NADH → Butyryl-ACP (n-C4:0ACP) + NAD+ in the cytosol. Enoyl-[acyl-carrier-protein] reductase (NADH) (n-C4:0) (EC 2.3.1.-), encoded by WP_013991934.1 or WP_013996085.1.
- Butyryl-ACP (n-C4:0ACP) + H+ + Malonyl-[acyl-carrier protein] → 3-Oxohexanoyl-[acyl-carrier protein] + Acyl carrier protein + CO2 in the cytosol. 3-oxoacyl-[acyl-carrier-protein] synthase (n-C6:0) (EC 2.3.1.86), encoded by WP_013992954.1 or WP_013992971.1 or WP_013993421.1 or WP_013993436.1.
- 3-Oxohexanoyl-[acyl-carrier protein] + H+ + NADPH ⇌ (R)-3-Hydroxyhexanoyl-[acyl-carrier protein] + NADP+ in the cytosol. 3-oxoacyl-[acyl-carrier-protein] reductase (n-C6:0) (EC 2.3.1.86), encoded by WP_013992942.1 or WP_013993437.1 or WP_013993968.1 or WP_013995570.1 or WP_013995843.1.
- (R)-3-Hydroxyhexanoyl-[acyl-carrier protein] → H2O + Trans-Hex-2-enoyl-[acyl-carrier protein] in the cytosol. 3-hydroxyacyl-[acyl-carrier-protein] dehydratase (n-C6:0) (EC 4.2.1.59), encoded by WP_013993415.1 or WP_013995708.1.
- H+ + NADH + Trans-Hex-2-enoyl-[acyl-carrier protein] → Hexanoyl-ACP (n-C6:0ACP) + NAD+ in the cytosol. Enoyl-[acyl-carrier-protein] reductase (NADH) (n-C6:0) (EC 2.3.1.-), encoded by WP_013991934.1 or WP_013996085.1.
- H+ + Hexanoyl-ACP (n-C6:0ACP) + Malonyl-[acyl-carrier protein] → 3-Oxooctanoyl-[acyl-carrier protein] + Acyl carrier protein + CO2 in the cytosol. 3-oxoacyl-[acyl-carrier-protein] synthase (n-C8:0) (EC 2.3.1.86), encoded by WP_013992954.1 or WP_013992971.1 or WP_013993421.1 or WP_013993436.1.
- 3-Oxooctanoyl-[acyl-carrier protein] + H+ + NADPH ⇌ (R)-3-Hydroxyoctanoyl-[acyl-carrier protein] + NADP+ in the cytosol. 3-oxoacyl-[acyl-carrier-protein] reductase (n-C8:0) (EC 2.3.1.86), encoded by WP_013992942.1 or WP_013993437.1 or WP_013993968.1 or WP_013995570.1 or WP_013995843.1.
- (R)-3-Hydroxyoctanoyl-[acyl-carrier protein] → H2O + Trans-Oct-2-enoyl-[acyl-carrier protein] in the cytosol. 3-hydroxyacyl-[acyl-carrier-protein] dehydratase (n-C8:0) (EC 4.2.1.59), encoded by WP_013993415.1 or WP_013995708.1.
- H+ + NADH + Trans-Oct-2-enoyl-[acyl-carrier protein] → NAD+ + Octanoyl-ACP (n-C8:0ACP) in the cytosol. Enoyl-[acyl-carrier-protein] reductase (NADH) (n-C8:0) (EC 2.3.1.-), encoded by WP_013991934.1 or WP_013996085.1.
- H+ + Malonyl-[acyl-carrier protein] + Octanoyl-ACP (n-C8:0ACP) → 3-Oxodecanoyl-[acyl-carrier protein] + Acyl carrier protein + CO2 in the cytosol. 3-oxoacyl-[acyl-carrier-protein] synthase (n-C10:0) (EC 2.3.1.86), encoded by WP_013992954.1 or WP_013992971.1 or WP_013993421.1 or WP_013993436.1.
- 3-Oxodecanoyl-[acyl-carrier protein] + H+ + NADPH ⇌ (R)-3-Hydroxydecanoyl-[acyl-carrier protein] + NADP+ in the cytosol. 3-oxoacyl-[acyl-carrier-protein] reductase (n-C10:0) (EC 2.3.1.86), encoded by WP_013992942.1 or WP_013993437.1 or WP_013993968.1 or WP_013995570.1 or WP_013995843.1.
- (R)-3-Hydroxydecanoyl-[acyl-carrier protein] → H2O + Trans-Dec-2-enoyl-[acyl-carrier protein] in the cytosol. 3-hydroxyacyl-[acyl-carrier-protein] dehydratase (n-C10:0) (EC 4.2.1.59), encoded by WP_013993415.1 or WP_013995708.1.
- H+ + NADH + Trans-Dec-2-enoyl-[acyl-carrier protein] → Decanoyl-ACP (n-C10:0ACP) + NAD+ in the cytosol. Enoyl-[acyl-carrier-protein] reductase (NADH) (n-C10:0) (EC 2.3.1.-), encoded by WP_013991934.1 or WP_013996085.1.
- Decanoyl-ACP (n-C10:0ACP) + H+ + Malonyl-[acyl-carrier protein] → 3-Oxododecanoyl-[acyl-carrier protein] + Acyl carrier protein + CO2 in the cytosol. 3-oxoacyl-[acyl-carrier-protein] synthase (n-C12:0) (EC 2.3.1.86), encoded by WP_013992954.1 or WP_013992971.1 or WP_013993421.1 or WP_013993436.1.
- 3-Oxododecanoyl-[acyl-carrier protein] + H+ + NADPH ⇌ (R)-3-Hydroxydodecanoyl-[acyl-carrier protein] + NADP+ in the cytosol. 3-oxoacyl-[acyl-carrier-protein] reductase (n-C12:0) (EC 2.3.1.86), encoded by WP_013992942.1 or WP_013993437.1 or WP_013993968.1 or WP_013995570.1 or WP_013995843.1.
- (R)-3-Hydroxydodecanoyl-[acyl-carrier protein] → H2O + Trans-Dodec-2-enoyl-[acyl-carrier protein] in the cytosol. 3-hydroxyacyl-[acyl-carrier-protein] dehydratase (n-C12:0) (EC 4.2.1.59), encoded by WP_013993415.1 or WP_013995708.1.
- H+ + NADH + Trans-Dodec-2-enoyl-[acyl-carrier protein] → Dodecanoyl-ACP (n-C12:0ACP) + NAD+ in the cytosol. Enoyl-[acyl-carrier-protein] reductase (NADH) (n-C12:0) (EC 2.3.1.-), encoded by WP_013991934.1 or WP_013996085.1.
- Dodecanoyl-ACP (n-C12:0ACP) + H+ + Malonyl-[acyl-carrier protein] → 3-Oxotetradecanoyl-[acyl-carrier protein] + Acyl carrier protein + CO2 in the cytosol. 3-oxoacyl-[acyl-carrier-protein] synthase (n-C14:0) (EC 2.3.1.86), encoded by WP_013992954.1 or WP_013992971.1 or WP_013993421.1 or WP_013993436.1.
- 3-Oxotetradecanoyl-[acyl-carrier protein] + H+ + NADPH ⇌ (R)-3-Hydroxytetradecanoyl-[acyl-carrier protein] + NADP+ in the cytosol. 3-oxoacyl-[acyl-carrier-protein] reductase (n-C14:0) (EC 2.3.1.86), encoded by WP_013992942.1 or WP_013993437.1 or WP_013993968.1 or WP_013995570.1 or WP_013995843.1.
- (R)-3-Hydroxytetradecanoyl-[acyl-carrier protein] → H2O + Trans-Tetradec-2-enoyl-[acyl-carrier protein] in the cytosol. 3-hydroxyacyl-[acyl-carrier-protein] dehydratase (n-C14:0) (EC 4.2.1.59), encoded by WP_013993415.1 or WP_013995708.1.
- H+ + NADH + Trans-Tetradec-2-enoyl-[acyl-carrier protein] → Myristoyl-ACP (n-C14:0ACP) + NAD+ in the cytosol. Enoyl-[acyl-carrier-protein] reductase (NADH) (n-C14:0) (EC 2.3.1.-), encoded by WP_013991934.1 or WP_013996085.1.
- H+ + Malonyl-[acyl-carrier protein] + Myristoyl-ACP (n-C14:0ACP) → 3-Oxohexadecanoyl-[acyl-carrier protein] + Acyl carrier protein + CO2 in the cytosol. 3-oxoacyl-[acyl-carrier-protein] synthase (n-C16:0) (EC 2.3.1.86), encoded by WP_013992954.1 or WP_013992971.1 or WP_013993421.1 or WP_013993436.1.
- 3-Oxohexadecanoyl-[acyl-carrier protein] + H+ + NADPH ⇌ R-3-hydroxypalmitoyl-[acyl-carrier protein] + NADP+ in the cytosol. 3-oxoacyl-[acyl-carrier-protein] reductase (n-C16:0) (EC 2.3.1.86), encoded by WP_013992942.1 or WP_013993437.1 or WP_013993968.1 or WP_013995570.1 or WP_013995843.1.
- R-3-hydroxypalmitoyl-[acyl-carrier protein] → H2O + Trans-Hexadec-2-enoyl-[acyl-carrier protein] in the cytosol. 3-hydroxyacyl-[acyl-carrier-protein] dehydratase (n-C16:0) (EC 4.2.1.59), encoded by WP_013993415.1 or WP_013995708.1.
- H+ + NADH + Trans-Hexadec-2-enoyl-[acyl-carrier protein] → NAD+ + Palmitoyl-ACP (n-C16:0ACP) in the cytosol. Enoyl-[acyl-carrier-protein] reductase (NADH) (n-C16:0) (EC 1.3.1.9), encoded by WP_013991934.1 or WP_013996085.1.
- H+ + Malonyl-[acyl-carrier protein] + Palmitoyl-ACP (n-C16:0ACP) → 3-Oxooctadecanoyl-[acyl-carrier protein] + Acyl carrier protein + CO2 in the cytosol. 3-oxoacyl-[acyl-carrier-protein] synthase (n-C18:0) (EC 2.3.1.41), encoded by WP_013992954.1 or WP_013992971.1 or WP_013993421.1 or WP_013993436.1.
- 3-Oxooctadecanoyl-[acyl-carrier protein] + H+ + NADPH ⇌ (R)-3-Hydroxyoctadecanoyl-[acyl-carrier protein] + NADP+ in the cytosol. 3-oxoacyl-[acyl-carrier-protein] reductase (n-C18:0) (EC 1.1.1.100), encoded by WP_013992942.1 or WP_013993437.1 or WP_013993968.1 or WP_013995570.1 or WP_013995843.1.
- (R)-3-Hydroxyoctadecanoyl-[acyl-carrier protein] → H2O + Trans-octadec-2-enoyl-[acyl-carrier protein] in the cytosol. 3-hydroxyacyl-[acyl-carrier-protein] dehydratase (n-C18:0) (EC 4.2.1.61), encoded by WP_013993415.1 or WP_013995708.1.
- H+ + NADH + Trans-octadec-2-enoyl-[acyl-carrier protein] → NAD+ + Octadecanoyl-ACP (n-C18:0ACP) in the cytosol. Enoyl-[acyl-carrier-protein] reductase (NADH) (n-C18:0) (EC 1.3.1.9), encoded by WP_013991934.1 or WP_013996085.1.
- H+ + NADPH + Trans-octadec-2-enoyl-[acyl-carrier protein] → NADP+ + Octadecanoyl-ACP (n-C18:0ACP) in the cytosol. Enoyl-[acyl-carrier-protein] reductase (NADPH) (n-C18:0) (EC 1.3.1.10), encoded by WP_013996085.1.
- Acyl carrier protein + ATP + Tetradecanoate (n-C14:0) → AMP + Myristoyl-ACP (n-C14:0ACP) + Diphosphate in the cytosol. Acyl-[acyl-carrier-protein] synthetase (n-C14:0) (EC 6.2.1.20), encoded by WP_013993412.1.
- H2O + Myristoyl-ACP (n-C14:0ACP) → Acyl carrier protein + H+ + Tetradecanoate (n-C14:0) in the cytosol. Fatty-acyl-ACP hydrolase (EC 3.1.2.14), encoded by WP_013995736.1.
- Acyl carrier protein + ATP + Tetradecenoate (n-C14:1) → AMP + Diphosphate + Cis-tetradec-7-enoyl-[acyl-carrier protein] (n-C14:1) in the cytosol. Acyl-[acyl-carrier-protein] synthetase  (n-C14:1) (EC 6.2.1.20), encoded by WP_013993412.1.
- H+ + Malonyl-[acyl-carrier protein] + Cis-tetradec-7-enoyl-[acyl-carrier protein] (n-C14:1) → 3-oxo-cis-palm-9-eoyl-[acyl-carrier protein] + Acyl carrier protein + CO2 in the cytosol. 3-oxoacyl-[acyl-carrier-protein] synthase (n-C16:1) (EC 2.3.1.41), encoded by WP_013992954.1 or WP_013992971.1 or WP_013993421.1 or WP_013993436.1.
- 3-oxo-cis-palm-9-eoyl-[acyl-carrier protein] + H+ + NADPH → (R)-3-hydroxy-cis-palm-9-eoyl-[acyl-carrier protein] + NADP+ in the cytosol. 3-oxoacyl-[acyl-carrier-protein] reductase (n-C16:1) (EC 1.1.1.100), encoded by WP_013992942.1 or WP_013993437.1 or WP_013993968.1 or WP_013995570.1 or WP_013995843.1.
- (R)-3-hydroxy-cis-palm-9-eoyl-[acyl-carrier protein] → H2O + Trans-3-cis-9-palmitoleoyl-[acyl-carrier protein] in the cytosol. 3-hydroxyacyl-[acyl-carrier-protein] dehydratase (n-C16:1) (EC 4.2.1.61), encoded by WP_013993415.1 or WP_013995708.1.
- H+ + NADH + Trans-3-cis-9-palmitoleoyl-[acyl-carrier protein] → Cis-hexadec-9-enoyl-[acyl-carrier protein] (n-C16:1) + NAD+ in the cytosol. Enoyl-[acyl-carrier-protein] reductase (NADH) (n-C16:1) (EC 1.3.1.9), encoded by WP_013991934.1 or WP_013996085.1.
- H+ + Cis-hexadec-9-enoyl-[acyl-carrier protein] (n-C16:1) + Malonyl-[acyl-carrier protein] → 3-oxo-cis-vacc-11-enoyl-[acyl-carrier protein] + Acyl carrier protein + CO2 in the cytosol. 3-oxoacyl-[acyl-carrier-protein] synthase (n-C18:1) (EC 2.3.1.179), encoded by WP_013992954.1 or WP_013992971.1 or WP_013993421.1 or WP_013993436.1.
- 3-oxo-cis-vacc-11-enoyl-[acyl-carrier protein] + H+ + NADPH → (R)-3-hydroxy-cis-vacc-11-enoyl-[acyl-carrier protein] + NADP+ in the cytosol. 3-oxoacyl-[acyl-carrier-protein] reductase (n-C18:1) (EC 1.1.1.100), encoded by WP_013992942.1 or WP_013993437.1 or WP_013993968.1 or WP_013995570.1 or WP_013995843.1.
- (R)-3-hydroxy-cis-vacc-11-enoyl-[acyl-carrier protein] → H2O + Trans-3-cis-11-vacceoyl-[acyl-carrier protein] in the cytosol. 3-hydroxyacyl-[acyl-carrier-protein] dehydratase (n-C18:1) (EC 4.2.1.61), encoded by WP_013993415.1 or WP_013995708.1.
- H+ + NADH + Trans-3-cis-11-vacceoyl-[acyl-carrier protein] → NAD+ + Cis-octadec-11-enoyl-[acyl-carrier protein] (n-C18:1) in the cytosol. Enoyl-[acyl-carrier-protein] reductase (NADH) (n-C18:1) (EC 1.3.1.9), encoded by WP_013991934.1 or WP_013996085.1.
- H+ + NADPH + Trans-3-cis-11-vacceoyl-[acyl-carrier protein] → NADP+ + Cis-octadec-11-enoyl-[acyl-carrier protein] (n-C18:1) in the cytosol. Enoyl-[acyl-carrier-protein] reductase (NADPH) (n-C18:1) (EC 1.3.1.10), encoded by WP_013996085.1.
- Acyl carrier protein + ATP + Hexadecanoate (n-C16:0) → AMP + Palmitoyl-ACP (n-C16:0ACP) + Diphosphate in the cytosol. Acyl-[acyl-carrier-protein] synthetase  (n-C16:0) (EC 6.2.1.20), encoded by WP_013993412.1.
- H2O + Palmitoyl-ACP (n-C16:0ACP) → Acyl carrier protein + H+ + Hexadecanoate (n-C16:0) in the cytosol. Fatty-acyl-ACP hydrolase (EC 3.1.2.14), encoded by WP_013995736.1.
- Acyl carrier protein + ATP + Hexadecenoate (n-C16:1) → AMP + Cis-hexadec-9-enoyl-[acyl-carrier protein] (n-C16:1) + Diphosphate in the cytosol. Acyl-[acyl-carrier-protein] synthetase  (n-C16:1), encoded by WP_013993412.1.
- H2O + Cis-hexadec-9-enoyl-[acyl-carrier protein] (n-C16:1) → Acyl carrier protein + H+ + Hexadecenoate (n-C16:1) in the cytosol. Fatty-acyl-ACP hydrolase (EC 3.1.2.14), encoded by WP_013995736.1.
- Acyl carrier protein + ATP + Octadecenoate (n-C18:1) → AMP + Cis-octadec-11-enoyl-[acyl-carrier protein] (n-C18:1) + Diphosphate in the cytosol. Acyl-[acyl-carrier-protein] synthetase  (n-C18:1), encoded by WP_013993412.1.
- Acyl carrier protein + ATP + Octadecanoate (n-C18:0) → AMP + Octadecanoyl-ACP (n-C18:0ACP) + Diphosphate in the cytosol. Acyl-[acyl-carrier-protein] synthetase  (n-C18:0) (EC 6.2.1.20), encoded by WP_013993412.1.
- Acyl carrier protein + ATP + Dodecanoate (n-C12:0) → AMP + Dodecanoyl-ACP (n-C12:0ACP) + Diphosphate in the cytosol. Acyl-[acyl-carrier-protein] synthetase  (n-C12:0) (EC 6.2.1.), encoded by WP_013993412.1.
- Dodecanoyl-ACP (n-C12:0ACP) + H2O → Acyl carrier protein + Dodecanoate (n-C12:0) + H+ in the cytosol. Fatty-acyl-ACP hydrolase (EC 3.1.2.21), encoded by WP_013995736.1.
- Acyl carrier protein + ATP + Decanoate (n-C10:0) → AMP + Decanoyl-ACP (n-C10:0ACP) + Diphosphate in the cytosol. Acyl-[acyl-carrier-protein] synthetase  (n-C10:0) (EC 6.2.1.20), encoded by WP_013993412.1.
- Decanoyl-ACP (n-C10:0ACP) + H2O → Acyl carrier protein + Decanoate (n-C10:0) + H+ in the cytosol. Fatty-acyl-ACP hydrolase (EC 3.1.2.21), encoded by WP_013995736.1.
- Acyl carrier protein + ATP + Octanoate (n-C8:0) → AMP + Octanoyl-ACP (n-C8:0ACP) + Diphosphate in the cytosol. Acyl-[acyl-carrier-protein] synthetase  (n-C8:0) (EC 6.2.1.), encoded by WP_013993412.1.
- H2O + Octanoyl-ACP (n-C8:0ACP) → Acyl carrier protein + H+ + Octanoate (n-C8:0) in the cytosol. Fatty-acyl-ACP hydrolase (EC 3.1.2.21), encoded by WP_013995736.1.
- H+ + NADPH + Trans-3-cis-9-palmitoleoyl-[acyl-carrier protein] → Cis-hexadec-9-enoyl-[acyl-carrier protein] (n-C16:1) + NADP+ in the cytosol. Enoyl-[acyl-carrier-protein] reductase (NADPH) (n-C16:1) (EC 1.3.1.10), encoded by WP_013996085.1.
- H2O + Cis-tetradec-7-enoyl-[acyl-carrier protein] (n-C14:1) → Acyl carrier protein + H+ + Tetradecenoate (n-C14:1) in the cytosol. Fatty-acyl-ACP hydrolase (EC 3.1.2.14), encoded by WP_013995736.1.
- H+ + NADPH + Trans-Hexadec-2-enoyl-[acyl-carrier protein] → NADP+ + Palmitoyl-ACP (n-C16:0ACP) in the cytosol. Enoyl-[acyl-carrier-protein] reductase (NADPH) (n-C16:0) (EC 1.3.1.10), encoded by WP_013996085.1.
- H+ + NADPH + Trans-Tetradec-2-enoyl-[acyl-carrier protein] → Myristoyl-ACP (n-C14:0ACP) + NADP+ in the cytosol. Enoyl-[acyl-carrier-protein] reductase (NADPH) (n-C14:0) (EC 2.3.1.86), encoded by WP_013996085.1.
- H+ + NADPH + Trans-Dodec-2-enoyl-[acyl-carrier protein] → Dodecanoyl-ACP (n-C12:0ACP) + NADP+ in the cytosol. Enoyl-[acyl-carrier-protein] reductase (NADPH) (n-C12:0) (EC 2.3.1.86), encoded by WP_013996085.1.
- H+ + NADPH + Trans-Dec-2-enoyl-[acyl-carrier protein] → Decanoyl-ACP (n-C10:0ACP) + NADP+ in the cytosol. Enoyl-[acyl-carrier-protein] reductase (NADPH) (n-C10:0) (EC 2.3.1.86), encoded by WP_013996085.1.
- Trans-Dec-2-enoyl-[acyl-carrier protein] ⇌ Cis-dec-3-enoyl-[acyl-carrier protein] (n-C10:1) in the cytosol. Trans-2-decenoyl-ACP isomerase, encoded by WP_013993415.1.
- Cis-dec-3-enoyl-[acyl-carrier protein] (n-C10:1) + H+ + Malonyl-[acyl-carrier protein] → 3-oxo-cis-dodec-5-enoyl-[acyl-carrier protein] + Acyl carrier protein + CO2 in the cytosol. 3-oxoacyl-[acyl-carrier-protein] synthase (n-C12:1) (EC 2.3.1.41), encoded by WP_013992954.1 or WP_013992971.1 or WP_013993421.1 or WP_013993436.1.
- 3-oxo-cis-dodec-5-enoyl-[acyl-carrier protein] + H+ + NADPH → (R)-3-hydroxy-cis-dodec-5-enoyl-[acyl-carrier protein] + NADP+ in the cytosol. 3-oxoacyl-[acyl-carrier-protein] reductase (n-C12:1) (EC 1.1.1.100), encoded by WP_013992942.1 or WP_013993437.1 or WP_013993968.1 or WP_013995570.1 or WP_013995843.1.
- (R)-3-hydroxy-cis-dodec-5-enoyl-[acyl-carrier protein] → H2O + Trans-3-cis-5-dodecenoyl-[acyl-carrier protein] in the cytosol. 3-hydroxyacyl-[acyl-carrier-protein] dehydratase (n-C12:1) (EC 4.2.1.61), encoded by WP_013993415.1 or WP_013995708.1.
- H+ + NADH + Trans-3-cis-5-dodecenoyl-[acyl-carrier protein] → Cis-dodec-5-enoyl-[acyl-carrier protein] (n-C12:1) + NAD+ in the cytosol. Enoyl-[acyl-carrier-protein] reductase (NADH) (n-C12:1) (EC 1.3.1.9), encoded by WP_013991934.1 or WP_013996085.1.
- Cis-dodec-5-enoyl-[acyl-carrier protein] (n-C12:1) + H+ + Malonyl-[acyl-carrier protein] → 3-oxo-cis-myristol-7-eoyl-[acyl-carrier protein] + Acyl carrier protein + CO2 in the cytosol. 3-oxoacyl-[acyl-carrier-protein] synthase (n-C14:1) (EC 2.3.1.41), encoded by WP_013992954.1 or WP_013992971.1 or WP_013993421.1 or WP_013993436.1.
- 3-oxo-cis-myristol-7-eoyl-[acyl-carrier protein] + H+ + NADPH → (R)-3-hydroxy-cis-myristol-7-eoyl-[acyl-carrier protein] + NADP+ in the cytosol. 3-oxoacyl-[acyl-carrier-protein] reductase (n-C14:1) (EC 1.1.1.100), encoded by WP_013992942.1 or WP_013993437.1 or WP_013993968.1 or WP_013995570.1 or WP_013995843.1.
- (R)-3-hydroxy-cis-myristol-7-eoyl-[acyl-carrier protein] → H2O + Trans-3-cis-7-myristoleoyl-[acyl-carrier protein] in the cytosol. 3-hydroxyacyl-[acyl-carrier-protein] dehydratase (n-C14:1) (EC 4.2.1.61), encoded by WP_013993415.1 or WP_013995708.1.
- H+ + NADH + Trans-3-cis-7-myristoleoyl-[acyl-carrier protein] → NAD+ + Cis-tetradec-7-enoyl-[acyl-carrier protein] (n-C14:1) in the cytosol. Enoyl-[acyl-carrier-protein] reductase (NADH) (n-C14:1) (EC 1.3.1.9), encoded by WP_013991934.1 or WP_013996085.1.
- H+ + NADPH + Trans-3-cis-7-myristoleoyl-[acyl-carrier protein] → NADP+ + Cis-tetradec-7-enoyl-[acyl-carrier protein] (n-C14:1) in the cytosol. Enoyl-[acyl-carrier-protein] reductase (NADPH) (n-C14:1) (EC 1.3.1.10), encoded by WP_013996085.1.
- H+ + NADPH + Trans-3-cis-5-dodecenoyl-[acyl-carrier protein] → Cis-dodec-5-enoyl-[acyl-carrier protein] (n-C12:1) + NADP+ in the cytosol. Enoyl-[acyl-carrier-protein] reductase (NADPH) (n-C12:1) (EC 1.3.1.10), encoded by WP_013996085.1.
- H+ + NADPH + Trans-Oct-2-enoyl-[acyl-carrier protein] → NADP+ + Octanoyl-ACP (n-C8:0ACP) in the cytosol. Enoyl-[acyl-carrier-protein] reductase (NADPH) (n-C8:0) (EC 2.3.1.86), encoded by WP_013996085.1.
- H+ + NADPH + Trans-Hex-2-enoyl-[acyl-carrier protein] → Hexanoyl-ACP (n-C6:0ACP) + NADP+ in the cytosol. Enoyl-[acyl-carrier-protein] reductase (NADPH) (n-C6:0) (EC 2.3.1.86), encoded by WP_013996085.1.
- But-2-enoyl-[acyl-carrier protein] + H+ + NADPH → Butyryl-ACP (n-C4:0ACP) + NADP+ in the cytosol. Enoyl-[acyl-carrier-protein] reductase (NADPH) (n-C4:0) (EC 2.3.1.86), encoded by WP_013996085.1.
- 2 D-Alanine + ATP ⇌ ADP + D-Alanyl-D-alanine + H+ + Phosphate in the cytosol. D-alanine-D-alanine ligase (reversible) (EC 6.3.2.4), encoded by WP_013992061.1.
- D-Alanyl-D-alanine + ATP + UDP-N-acetylmuramoyl-L-alanyl-D-gamma-glutamyl-meso-2,6-diaminopimelate → ADP + H+ + Phosphate + UDP-N-acetylmuramoyl-L-alanyl-D-glutamyl-meso-2,6-diaminopimeloyl-D-alanyl-D-alanine in the cytosol. UDP-N-acetylmuramoyl-L-alanyl-D-glutamyl-meso-2,6-diaminopimeloyl-D-alanyl-D-alanine synthetase (EC 6.3.2.10), encoded by WP_013994424.1 or WP_046287743.1.
- Undecaprenyl phosphate + UDP-N-acetylmuramoyl-L-alanyl-D-glutamyl-meso-2,6-diaminopimeloyl-D-alanyl-D-alanine → Undecaprenyl-diphospho-N-acetylmuramoyl-L-alanyl-D-glutamyl-meso-2,6-diaminopimeloyl-D-alanyl-D-alanine + UMP in the cytosol. Phospho-N-acetylmuramoyl-pentapeptide-transferase (meso-2,6-diaminopimelate) (EC 2.7.8.13), encoded by WP_013992174.1.
- UDP-N-acetyl-D-glucosamine + Undecaprenyl-diphospho-N-acetylmuramoyl-L-alanyl-D-glutamyl-meso-2,6-diaminopimeloyl-D-alanyl-D-alanine → H+ + Undecaprenyl-diphospho-N-acetylmuramoyl-(N-acetylglucosamine)-L-ala-D-glu-meso-2,6-diaminopimeloyl-D-ala-D-ala + UDP in the cytosol. UDP-N-acetylglucosamine-N-acetylmuramyl-(pentapeptide)pyrophosphoryl-undecaprenol N-acetylglucosamine transferase (EC 2.4.1.227), encoded by WP_013992171.1.
- ATP [cytosol] + CoA [cytosol] + Decanoate (n-C10:0) [periplasm] + H+ [periplasm] → AMP [cytosol] + Decanoyl-CoA (n-C10:0CoA) [cytosol] + H+ [cytosol] + Diphosphate [cytosol]. Fatty-acid-CoA ligase (decanoate transport via vectoral Co-A coupling), encoded by WP_013991457.1.
- ATP [cytosol] + CoA [cytosol] + Dodecanoate (n-C12:0) [periplasm] + H+ [periplasm] → AMP [cytosol] + Dodecanoyl-CoA (n-C12:0CoA) [cytosol] + H+ [cytosol] + Diphosphate [cytosol]. Fatty-acid-CoA ligase (dodecanoate transport via vectoral Co-A coupling), encoded by WP_013991457.1.
- ATP [cytosol] + CoA [cytosol] + H+ [periplasm] + Tetradecanoate (n-C14:0) [periplasm] → AMP [cytosol] + H+ [cytosol] + Diphosphate [cytosol] + Tetradecanoyl-CoA (n-C14:0CoA) [cytosol]. Fatty-acid-CoA ligase (tetradecanoate transport via vectoral Co-A coupling), encoded by WP_013991457.1.
- H2O + Tetradecanoyl-CoA (n-C14:0CoA) → CoA + H+ + Tetradecanoate (n-C14:0) in the cytosol. Fatty-acid-CoA thioesterase (tetradecanoate) (EC 3.1.2.2), encoded by WP_013993151.1.
- ATP [cytosol] + CoA [cytosol] + H+ [periplasm] + Tetradecenoate (n-C14:1) [periplasm] → AMP [cytosol] + H+ [cytosol] + Diphosphate [cytosol] + Tetradecenoyl-CoA (n-C14:1CoA) [cytosol]. Fatty-acid-CoA ligase (tetradecenoate transport via vectoral Co-A coupling), encoded by WP_013991457.1.
- ATP [cytosol] + CoA [cytosol] + H+ [periplasm] + Hexadecanoate (n-C16:0) [periplasm] → AMP [cytosol] + H+ [cytosol] + Palmitoyl-CoA (n-C16:0CoA) [cytosol] + Diphosphate [cytosol]. Fatty-acid-CoA ligase (hexadecanoate transport via vectoral Co-A coupling), encoded by WP_013991457.1.
- H2O + Palmitoyl-CoA (n-C16:0CoA) → CoA + H+ + Hexadecanoate (n-C16:0) in the cytosol. Fatty-acid-CoA thioesterase (hexadecanoate) (EC 3.1.2.22), encoded by WP_013993151.1.
- ATP [cytosol] + CoA [cytosol] + H+ [periplasm] + Hexadecenoate (n-C16:1) [periplasm] → AMP [cytosol] + H+ [cytosol] + Hexadecenoyl-CoA (n-C16:1CoA) [cytosol] + Diphosphate [cytosol]. Fatty-acid-CoA ligase (hexadecenoate transport via vectoral Co-A coupling), encoded by WP_013991457.1.
- H2O + Hexadecenoyl-CoA (n-C16:1CoA) → CoA + H+ + Hexadecenoate (n-C16:1) in the cytosol. Fatty-acid-CoA thioesterase (hexadecenoate), encoded by WP_013993151.1.
- ATP [cytosol] + CoA [cytosol] + H+ [periplasm] + Octadecanoate (n-C18:0) [periplasm] → AMP [cytosol] + H+ [cytosol] + Diphosphate [cytosol] + Stearoyl-CoA (n-C18:0CoA) [cytosol]. Fatty-acid-CoA ligase (octadecanoate transport via vectoral Co-A coupling), encoded by WP_013991457.1.
- ATP [cytosol] + CoA [cytosol] + H+ [periplasm] + Octadecenoate (n-C18:1) [periplasm] → AMP [cytosol] + H+ [cytosol] + Octadecenoyl-CoA (n-C18:1CoA) [cytosol] + Diphosphate [cytosol]. Fatty-acid-CoA ligase (octadecenoate transport via vectoral Co-A coupling), encoded by WP_013991457.1.
- ATP [cytosol] + CoA [cytosol] + H+ [periplasm] + Hexanoate (n-C6:0) [periplasm] → AMP [cytosol] + H+ [cytosol] + Hexanoyl-CoA (n-C6:0CoA) [cytosol] + Diphosphate [cytosol]. Fatty-acid-CoA ligase (hexanoate transport via vectoral Co-A coupling), encoded by WP_013991457.1.
- ATP [cytosol] + CoA [cytosol] + H+ [periplasm] + Octanoate (n-C8:0) [periplasm] → AMP [cytosol] + H+ [cytosol] + Octanoyl-CoA (n-C8:0CoA) [cytosol] + Diphosphate [cytosol]. Fatty-acid-CoA ligase (octanoate transport via vectoral Co-A coupling), encoded by WP_013991457.1.
- Acetyl-CoA + D-Glucosamine 1-phosphate → N-Acetyl-D-glucosamine 1-phosphate + CoA + H+ in the cytosol. Glucosamine-1-phosphate N-acetyltransferase (EC 2.3.1.157), encoded by WP_013991466.1 or WP_013993099.1.
- N-Acetyl-D-glucosamine 1-phosphate + H+ + UTP → Diphosphate + UDP-N-acetyl-D-glucosamine in the cytosol. UDP-N-acetylglucosamine diphosphorylase (EC 2.7.7.23), encoded by WP_013991466.1 or WP_013993099.1.
- Phosphoenolpyruvate + UDP-N-acetyl-D-glucosamine → Phosphate + UDP-N-acetyl-3-O-(1-carboxyvinyl)-D-glucosamine in the cytosol. UDP-N-acetylglucosamine 1-carboxyvinyltransferase (EC 2.5.1.7), encoded by WP_013995294.1.
- H+ + NADPH + UDP-N-acetyl-3-O-(1-carboxyvinyl)-D-glucosamine → NADP+ + UDP-N-acetylmuramate in the cytosol. UDP-N-acetylenolpyruvoylglucosamine reductase (EC 1.3.1.98), encoded by WP_013992084.1.
- L-Alanine + ATP + UDP-N-acetylmuramate → ADP + H+ + Phosphate + UDP-N-acetylmuramoyl-L-alanine in the cytosol. UDP-N-acetylmuramoyl-L-alanine synthetase (EC 6.3.2.8), encoded by WP_046287734.1.
- ATP + D-Glutamate + UDP-N-acetylmuramoyl-L-alanine → ADP + H+ + Phosphate + UDP-N-acetylmuramoyl-L-alanyl-D-glutamate in the cytosol. UDP-N-acetylmuramoyl-L-alanyl-D-glutamate synthetase (EC 6.3.2.9), encoded by WP_013992173.1.
- Meso-2,6-Diaminoheptanedioate + ATP + UDP-N-acetylmuramoyl-L-alanyl-D-glutamate → ADP + H+ + Phosphate + UDP-N-acetylmuramoyl-L-alanyl-D-gamma-glutamyl-meso-2,6-diaminopimelate in the cytosol. UDP-N-acetylmuramoyl-L-alanyl-D-glutamyl-meso-2,6-diaminopimelate synthetase (EC 6.3.2.13), encoded by WP_046287319.1.
- CTP + D-Glucose 1-phosphate + H+ ⇌ Diphosphate + CDP-glucose in the cytosol. Alpha-D-glucose cytidylyltransferase (EC 2.7.7.33), no gene assigned.
- CDP-glucose → H2O + CDP-4-dehydro-6-deoxy-D-glucose in the cytosol. CDP glucose 4 6 dehydratase (EC 4.2.1.45), no gene assigned.
- H+ + NADH + CDP-4-dehydro-6-deoxy-D-glucose → H2O + NAD+ + CDP-4-dehydro-3-6-dideoxy-D-glucose in the cytosol. CDP 4 dehydro 6 deoxyglucose reductase, no gene assigned.
- H+ + NADH + CDP-4-dehydro-3-6-dideoxy-D-glucose → NAD+ + CDP-abequose in the cytosol. CDP abequose synthase, no gene assigned.
- CDP-abequose + Undecaprenyl diphosphate galactose-rhamnose-mannose → CDP + H+ + Undecaprenyl diphosphate galactose-rhamnose-mannose-abequose in the cytosol. Abequosyl transferase, no gene assigned.
- Acetyl-CoA + Undecaprenyl diphosphate galactose-rhamnose-mannose-abequose → CoA + Undecaprenyl diphosphate galactose-rhamnose-mannose-abequose-acetyl in the cytosol. O-antigen Acetyl-Transferase, no gene assigned.
- DTTP + D-Glucose 1-phosphate + H+ → DTDPglucose + Diphosphate in the cytosol. Glucose-1-phosphate thymidylyltransferase (EC 2.7.7.24), encoded by WP_013993096.1.
- DTDPglucose → DTDP-4-dehydro-6-deoxy-D-glucose + H2O in the cytosol. DTDPglucose 4,6-dehydratase (EC 4.2.1.46), encoded by WP_013993095.1.
- DTDP-4-dehydro-6-deoxy-D-glucose → DTDP-4-dehydro-6-deoxy-L-mannose in the cytosol. DTDP-4-dehydrorhamnose 3,5-epimerase (EC 5.1.3.13), encoded by WP_013993097.1.
- DTDP-4-dehydro-6-deoxy-L-mannose + H+ + NADPH → DTDP-L-rhamnose + NADP+ in the cytosol. DTDP-4-dehydrorhamnose reductase (EC 1.1.1.133), encoded by WP_013993098.1.
- DTDP-L-rhamnose + Undecaprenyl diphosphate galactose → DTDP + H+ + Undecaprenyl diphosphate galactose-rhamnose in the cytosol. Rhamnosyl transferase, no gene assigned.
- GDP-D-mannose + Undecaprenyl diphosphate galactose-rhamnose → GDP + H+ + Undecaprenyl diphosphate galactose-rhamnose-mannose in the cytosol. Mannosyl transferase, no gene assigned.
- D-Glucose 1-phosphate + H+ + UTP → Diphosphate + UDPglucose in the cytosol. UTP-glucose-1-phosphate uridylyltransferase (irreversible) (EC 2.7.7.9), encoded by WP_013993578.1.
- H2O + 2 NAD+ + UDPglucose → 3 H+ + 2 NADH + UDP-D-glucuronate in the cytosol. UDPglucose 6-dehydrogenase (EC 1.1.1.22), encoded by WP_013993343.1 or WP_046288055.1.
- D-Fructose 6-phosphate + L-Glutamine → D-Glucosamine 6-phosphate + L-Glutamate in the cytosol. Glutamine-fructose-6-phosphate transaminase (EC 2.6.1.16), encoded by WP_013992773.1.
- D-Glucosamine 1-phosphate ⇌ D-Glucosamine 6-phosphate in the cytosol. Phosphoglucosamine mutase (EC 5.4.2.10), no gene assigned.
- D-Glutamate ⇌ L-Glutamate in the cytosol. Glutamate racemase (EC 5.1.1.3), encoded by WP_013992255.1.
- H2O + Undecaprenyl diphosphate → H+ + Phosphate + Undecaprenyl phosphate in the cytosol. Undecaprenyl-diphosphatase, encoded by WP_013992687.1.
- 2 H+ + Undecaprenyl phosphate + UDPgalactose → UMP + Undecaprenyl diphosphate galactose in the cytosol. Undecaprenol-phosphate galactosephosphotransferase, no gene assigned.
- Undecaprenyl phosphate + Uridine 5''-diphospho-{beta}-4-deoxy-4-amino-L-arabinose → Undecaprenyl phosphate-4-amino-4-deoxy-L-arabinose + UDP in the cytosol. Undecaprenyl phosphate 4-amino-4-deoxy L-arabinose synthase, encoded by WP_013991470.1 or WP_013994268.1.
- H2O + Undecaprenyl diphosphate → H+ + Phosphate + Undecaprenyl phosphate in the extracellular space. Undecaprenyl-diphosphatase (periplasm), encoded by WP_013992687.1.
- GDP-D-mannose + H2O → GMP + 2 H+ + D-Mannose 1-phosphate in the cytosol. GDP-mannose phyrophosphatase (EC 3.6.1.21), encoded by WP_013991520.1.
- GDP + H+ + D-Mannose 1-phosphate → GDP-D-mannose + Phosphate in the cytosol. Mannose-1-phosphate guanylyltransferase (GDP) (EC 2.7.7.22), encoded by WP_013992260.1.